S-adenosyl-L-methionine biosynthesis in Actinomadura luteofluorescens

Class: Amino-acid biosynthesis. Proteins placed by automatic annotation (unreviewed entries).

Sub-pathway: S-adenosyl-L-methionine from L-methionine
Step 1 of 1: methionine adenosyltransferase (EC 2.5.1.6). Genes: metK (BJY14_001415, A0A7Y9ED13)
  L-methionine + ATP + H2O = S-adenosyl-L-methionine + phosphate + diphosphate [RHEA:21080]
